Organism: Gallus gallus

Inferred computationally, by protein orthology, from the curated human pathway; names of forms and residue numbers follow that pathway's proteins.

Steps, following the curated links (steps without a link are placed after those that make their inputs):

(1) ARFGAPs stimulate ARF GTPase activity at the Golgi membrane
Inputs: RAB1:GTP:GBF1:ARF:GTP:coatomer:p24 dimers:ARFGAPs:SEC22B:cargo [Golgi membrane]
Outputs: GBF1(1-1860) [cytosol] + RAB1:GTP:coatomer:p24 dimers:SEC22B:cargo [transport vesicle] + ARFGAP1,2,3 [cytosol] + ARF:GDP [cytosol]
Catalysed by: RAB1:GTP:GBF1:ARF:GTP:coatomer:p24 dimers:ARFGAPs:SEC22B:cargo [Golgi membrane], guanyl-nucleotide exchange factor activity (active unit: ARFs)
Where:
  RAB1:GTP:GBF1:ARF:GTP:coatomer:p24 dimers:ARFGAPs:SEC22B:cargo = complex of RAB1:GTP:GBF1:ARF:GTP:coatomer, p24 dimers, ARFGAP1,2,3, Golgi-to-ER cargo, Ghost homologue of SEC22B
  RAB1:GTP:GBF1:ARF:GTP:coatomer = complex of coatomer, RAB1:GTP:GBF1:ARF:GTP
  coatomer = complex of trimeric coatomer complex, tetrameric coatomer complex
  trimeric coatomer complex = complex of COPA, Homologues of COPE, COPB2
  Homologues of COPE = any of COPE
  tetrameric coatomer complex = complex of COPG1,2, ARCN1, COPB1, COPZ1
  COPG1,2 = any of COPG2, COPG1
  RAB1:GTP:GBF1:ARF:GTP = complex of RAB1:GTP:GBF1, ARF:GTP
  RAB1:GTP:GBF1 = complex of RAB1:GTP, GBF1(1-1859)
  RAB1:GTP = complex of GTP, Ghost homologue of RAB1
  ARF:GTP = complex of GTP, ARFs
  ARFs = any of ARF4 {N-myristoylglycine at 2}, Homologues of ARF5, ARF3
  Homologues of ARF5 = any of ARF5, ARF5 (ARF1)
  p24 dimers = any of TMED10 dimer, TMED2 dimer, TMED3 dimer, TMED7 dimer
  TMED10 dimer = complex of 2 TMED10
  TMED2 dimer = complex of 2 TMED2
  TMED3 dimer = complex of 2 TMED3
  TMED7 dimer = complex of 2 TMED7
  ARFGAP1,2,3 = any of ARFGAP2, ARFGAP1, ARFGAP3
  Golgi-to-ER cargo = any of SURF4:p24 complex, KDELR2, KDELR3
  SURF4:p24 complex = complex of Homologues of SURF4, TMED10 dimer, TMED2 dimer, TMED9 dimer
  Homologues of SURF4 = any of SURF4(2-269)
  TMED9 dimer = complex of 2 Ghost homologue of TMED9
  RAB1:GTP:coatomer:p24 dimers:SEC22B:cargo = complex of RAB1:GTP, Golgi-to-ER cargo, Ghost homologue of SEC22B, coatomer, p24 dimers
  ARF:GDP = complex of GDP, ARFs
PMID: 19631211, 8253837, 20637885
Next: step 2

(2) Retrograde COPI vesicles bind kinesin and microtubules
Inputs: RAB1:GTP:coatomer:p24 dimers:SEC22B:cargo [transport vesicle] + Kinesins:microtubule [cytosol]
Outputs: RAB1:GTP:coatomer:p24 dimers:SEC22B:kinesins:microtubules [transport vesicle]
Where:
  Kinesins:microtubule = complex of Microtubule, Kinesins
  Microtubule = complex of 13 Microtubule protofilament
  Kinesins = any of Kinesin-2, Kinesin-3 dimers, Kinesin-4 homodimers, Kinesin-5 homotetramer, Centralspindlin, KIF18A dimer, CENP-E dimer, KIF26A, KIF15 dimer, Kinesin-13 dimers, KIF1A, KIF26B, KIF13B, KIF16B, KIF18B, KIF1B, KIF21A, KIF21B, KIF27, KIF28P, KIF6, KIF9 dimer
  Kinesin-2 = complex of KIF3A partners, KIF3A, KIFAP3
  KIF3A partners = any of KIF3B (RCJMB04_3m6), KIF3C
  Kinesin-3 dimers = any of KIF3A dimer, KIF3B dimer
  KIF3A dimer = complex of 2 KIF3A
  KIF3B dimer = complex of 2 KIF3B (RCJMB04_3m6)
  Kinesin-4 homodimers = any of KIF4A homodimer, KIF4B homodimer
  KIF4A homodimer = complex of 2 KIF4A (KIF4B)
  KIF4B homodimer = complex of 2 KIF4B
  Kinesin-5 homotetramer = complex of 4 KIF11
  Centralspindlin = complex of 2 Kinesin-6, 2 RACGAP1
  Kinesin-6 = any of KIF23, KIF20A
  KIF18A dimer = complex of 2 KIF18A
  CENP-E dimer = complex of 2 CENPE
  KIF15 dimer = complex of 2 KIF15
  Kinesin-13 dimers = any of KIF2A dimer, KIF2B dimer, MCAK dimer
  KIF2A dimer = complex of 2 KIF2A
  KIF2B dimer = complex of 2 KIF2B (KIF2A)
  MCAK dimer = complex of 2 KIF2C
  KIF9 dimer = complex of 2 KIF9
  RAB1:GTP:coatomer:p24 dimers:SEC22B:kinesins:microtubules = complex of RAB1:GTP:coatomer:p24 dimers:SEC22B:cargo, Kinesins:microtubule
PMID: 17113389, 20136777, 7844144
Next: step 3

(3) Retrograde vesicle is tethered at the ER by the NRZ complex and t-SNAREs
Inputs: NBAS:RINT1:ZW10 [cytosol] + STX18:USE1L:BNIP1 [endoplasmic reticulum membrane] + RAB1:GTP:coatomer:p24 dimers:SEC22B:kinesins:microtubules [transport vesicle]
Outputs: RAB1:GTP:coatomer:p24 dimers:SEC22B:cargo:NBAS:RINT1:ZW10:STX18:USE1L:BNIP1 [endoplasmic reticulum membrane] + Kinesins:microtubule [cytosol]
Where:
  NBAS:RINT1:ZW10 = complex of NBAS, ZW10, RINT1
  STX18:USE1L:BNIP1 = complex of BNIP1, STX18, USE1
  RAB1:GTP:coatomer:p24 dimers:SEC22B:cargo:NBAS:RINT1:ZW10:STX18:USE1L:BNIP1 = complex of Golgi-to-ER cargo, NBAS:RINT1:ZW10, STX18:USE1L:BNIP1, p24 dimers, coatomer, Ghost homologue of SEC22B, RAB1:GTP
PMID: 14504276, 22013193, 11739780, 16571679, 15272311, 21550981, 25364732, 20534429, 15029241, 20005805, 19369418, 20462495, 11493604, 19758564

(4) NSF and SNAPs bind cis-SNARE at the ER membrane
Inputs: 3 SNAPs [cytosol] + NSF hexamer [cytosol] + SEC22B:STX18:USE1L:BNIP1 [endoplasmic reticulum membrane]
Outputs: SEC22B:STX18:USE1:BNIP1L:3xSNAPs:NSF hexamer [endoplasmic reticulum membrane]
Where:
  SNAPs = any of NAPA, NAPB, NAPG
  NSF hexamer = complex of 6 NSF
  SEC22B:STX18:USE1L:BNIP1 = complex of STX18:USE1L:BNIP1, Ghost homologue of SEC22B
  SEC22B:STX18:USE1:BNIP1L:3xSNAPs:NSF hexamer = complex of 3 SNAPs, NSF hexamer, STX18:USE1L:BNIP1, Ghost homologue of SEC22B
PMID: 8221884, 8620540, 19164740, 16912714

Genes (60): ARCN1, ARF1, ARF3, ARF4, ARF5, ARFGAP1, ARFGAP2, ARFGAP3, BNIP1, CENPE, COPA, COPB1, COPB2, COPE, COPG1, COPG2, COPZ1, GBF1, KDELR2, KDELR3, KIF11, KIF13B, KIF15, KIF16B, KIF18A, KIF18B, KIF1A, KIF1B, KIF20A, KIF21A, KIF21B, KIF23, KIF26A, KIF26B, KIF27, KIF28P, KIF2A, KIF2C, KIF3A, KIF3C, KIF4B, KIF6, KIF9, KIFAP3, NAPA, NAPB, NAPG, NBAS, NSF, RACGAP1, RCJMB04_3m6, RINT1, STX18, SURF4, TMED10, TMED2, TMED3, TMED7, USE1, ZW10

These steps make up the pathway: COPI-dependent Golgi-to-ER retrograde traffic
Reactome R-GGA-6811434; GO: retrograde vesicle-mediated transport, Golgi to endoplasmic reticulum (GO:0006890)

Parent pathway: Golgi-to-ER retrograde transport

PMID: 23732476, 8001155, 23378591, 10469566, 9813082, 25364732, 24119662, 23873287, 19854180